Geraniol degradation in Haliangium ochraceum (strain DSM 14365 / JCM 11303 / SMP-2)
Subsystem of Path2Models BMID000000140992, a genome-scale metabolic model of Haliangium ochraceum (strain DSM 14365 / JCM 11303 / SMP-2). It holds 12 reactions and 11 genes.
The model assigns no subsystems; reactions are grouped by the KEGG pathway of their KEGG reaction, so a group may be only a fragment of its pathway. Arrows are two-way because the pipeline did not curate directions.

reaction | equation | compartment | EC | gene rule | PMID
3-methylcrotonyl-CoA:acetyl-CoA C-acyltransferase | CoA + 5-methyl-3-oxo-4-hexenoyl-CoA <=> acetyl-CoA(4-) + 3-methylbut-2-enoyl-CoA | intracellular | 2.3.1.16 | Hoch_3455 or Hoch_6698 | -
7-methyl-3-oxo-6-octenoyl-CoA:acetyl-CoA C-acyltransferase | CoA + 7-methyl-3-oxooct-6-enoyl-CoA OK <=> acetyl-CoA(4-) + 5-methylhex-4-enoyl-CoA | intracellular | 2.3.1.-, 2.3.1.16 | Hoch_3455 or Hoch_6698 | -
R08092 | FADH2 + (2E)-5-methylhexa-2,4-dienoyl-CoA <=> 5-methylhex-4-enoyl-CoA + FAD | intracellular | 1.3.99.- | Hoch_2622 or Hoch_5060 | -
3-hydroxy-5-methylhex-4-enoyl-CoA hydro-lyase | H2O + (2E)-5-methylhexa-2,4-dienoyl-CoA <=> 3-hydroxy-5-methylhex-4-enoyl-CoA | intracellular | 4.2.1.-, 4.2.1.17 | Hoch_0473 or Hoch_1658 or Hoch_1660 or Hoch_3456 | -
3-hydroxy-5-methylhex-4-enoyl-CoA:NAD+ oxidoreductase | H(+) + NADH(2-) + 5-methyl-3-oxo-4-hexenoyl-CoA <=> 3-hydroxy-5-methylhex-4-enoyl-CoA + NAD(+) | intracellular | 1.1.1.35 | Hoch_1658 or Hoch_1660 or Hoch_3456 | -
R08087 | H2O + (R)-(+)-citronellal + NAD(+) <=> H(+) + H(+) + NADH(2-) + citronellate | intracellular | 1.2.1.- | Hoch_5258 | -
R08096 | H2O + (S)-(-)-citronellal + NAD(+) <=> H(+) + H(+) + NADH(2-) + citronellate | intracellular | 1.2.1.- | Hoch_5258 | -
alcohol dehydrogenase [NAD(P)+] | (R)-(+)-citronellol + NAD(+) <=> H(+) + NADH(2-) + (R)-(+)-citronellal | intracellular | 1.1.1.- | Hoch_5258 | -
R08084 | H(+) + (R)-(+)-citronellal + NADPH <=> NADP(+) + (R)-(+)-citronellol | intracellular | 1.1.1.183 | Hoch_5258 | -
alcohol dehydrogenase [NAD(P)+] | H(+) + NADH(2-) + (S)-(-)-citronellal <=> NAD(+) + (S)-(-)-citronellol | intracellular | 1.1.1.- | Hoch_5258 | -
R08089 | AH2 + Geranoyl-CoA <=> citronellyll-CoA + an oxidized electron acceptor | intracellular | 1.3.99.- | Hoch_4452 | -
3-hydroxy-3-(4-methylpent-3-en-1-yl)glutaryl-CoA acetate-lyase (7-methyl-3-oxooct-6-enoyl-CoA-forming) | 4 H(+) + acetate + 7-methyl-3-oxooct-6-enoyl-CoA OK <=> 4 H(+) + 3-hydroxy-3-(4-methylpent-3-en-1-yl)glutaryl-CoA(5-) | intracellular | 4.1.3.26, 4.1.3.4 | Hoch_3592 | -